# Cytoskeleton organisation > microfilament network > actin-membrane compartment interaction > NET-type actin-membrane nexus protein families > actin-binding protein (NET1)

Organism: Pisum sativum
Source: MapMan bin assignment (PLAZA 5.0)

Genes assigned to this bin (10):
Psat3g158720, Psat4g209880, Psat0s2975g0200, Psat6g205880, Psat3g007440, Psat0s2975g0040, Psat3g158800, Psat3g062600, Psat0s3955g0040, Psat6g059600

Identifier: 20.2.5.1.1
Parent bin: Cytoskeleton organisation > microfilament network > actin-membrane compartment interaction > NET-type actin-membrane nexus protein families
